Pathway: Mycolic acid biosynthesis - Persephonella marina
KEGG pathway pmx00074
Organism: Persephonella marina (Prokaryotes > Bacteria > Aquificota > Persephonella)
Genes are placed on KEGG's reference pathway by orthology. The organism may not use every step.
Class: Metabolism > Lipid metabolism

Reactions:
- Malonyl-CoA + Acyl-carrier protein => Malonyl-[acyl-carrier protein]. Malonyl-CoA + Acyl-carrier protein <=> CoA + Malonyl-[acyl-carrier protein] (R01626, EC 2.3.1.39). Catalysed by [acyl-carrier-protein] S-malonyltransferase: fabD (PERMA_0648).
- Apo-[acyl-carrier protein] => Acyl-carrier protein. CoA + Apo-[acyl-carrier protein] <=> Adenosine 3',5'-bisphosphate + Acyl-carrier protein (R01625, EC 2.7.8.7). Catalysed by holo-[acyl-carrier protein] synthase: acpS (PERMA_1403).

Other genes on the map:
- acpP (PERMA_0508): acyl carrier protein [K02078]
